7-cyano-7-deazaguanine biosynthesis in Candidatus Acidiferrum panamense

Class: Purine metabolism. Proteins placed by automatic annotation (unreviewed entries).

Member: 6-carboxytetrahydropterin synthase (EC 4.1.2.50). Genes: HRJ53_10715 (A0A7V8NQ71), queD (HRJ53_12350, A0A7V8NRB9), queD (HRJ53_24205, A0A7V8NV42), HRJ53_02605 (A0A7V8SVG2), HRJ53_10710 (A0A7V8SX81)
  7,8-dihydroneopterin 3'-triphosphate + H2O = 6-carboxy-5,6,7,8-tetrahydropterin + triphosphate + acetaldehyde + 2 H(+) [RHEA:27966]
